Tyrosine metabolism in Hoeflea phototrophica DFL 43
Subsystem of EMBL GEMs Hoeflea phototrophica DFL 43, a genome-scale metabolic model of Hoeflea phototrophica DFL 43. It holds 5 reactions and 4 genes.
The model file names no subsystems; reactions are grouped by the subsystem or pathway that their identifiers have in BiGG, VMH, KEGG or MetaCyc, so a group may be only a fragment of its pathway.

reaction | equation | compartment | EC | gene rule | PMID
34HPPOR: 4 Hydroxyphenylpyruvateoxygen oxidoreductase | 3-(4-Hydroxyphenyl)pyruvate + O2 => CO2 + Homogentisate | cytosol | 1.13.11.27 | WP_007198509.1 | -
HGNTOR: Homogentisateoxygen 1 2 oxidoreductase  decyclizing | O2 + Homogentisate => H+ + 4 Maleylacetoacetate | cytosol | 1.13.11.5 | WP_007199992.1 | -
MACACI: Maleylacetoacetate isomerase | 4 Maleylacetoacetate => 4 Fumarylacetoacetate | cytosol | 5.2.1.2 | WP_007197421.1 | -
FUMAC: Fumarylacetoacetase | H2O + 4 Fumarylacetoacetate => Acetoacetate + Fumarate + H+ | cytosol | 3.7.1.2 | - | -
HHDDI: 2-hydroxyhepta-2,4-diene-1,7-dioate isomerase | 2-Hydroxyhepta-2-4-dienedioate <=> 2-Oxohept-3-ene-1,7-dioate | cytosol | - | WP_007197731.1 | -

Genes: WP_007198509.1, WP_007199992.1, WP_007197731.1, WP_007197421.1